tyrosinemia type III pathway
Sus scrofa, Rat Genome Database Pathway Ontology annotations

Type III tyrosinemia results from defects in the 4-hydroxyohenylpyruvate dioxygenase (HPD) enzyme that catalyzes the second step in the tyrosine degradation pathway.

Identifier: PW:0001610
Synonyms: tyrosinemia type III disease pathway
Parent terms: is a tyrosinemia pathway
Evidence codes: ISO sequence orthology

Genes annotated directly: ISO from SMPDB (18):
- ABCB1 (ATP-binding cassette, sub-family B (MDR/TAP), member 1)
- ABCC1 (ATP binding cassette subfamily C member 1)
- ABCC2 (ATP binding cassette subfamily C member 2)
- ABCG2A (ATP binding cassette subfamily G member 2A)
- FAH (fumarylacetoacetate hydrolase)
- FARSA (phenylalanyl-tRNA synthetase subunit alpha)
- FARSB (phenylalanyl-tRNA synthetase subunit beta)
- GOT1 (glutamic-oxaloacetic transaminase 1)
- GSTZ1 (glutathione S-transferase zeta 1)
- HGD (homogentisate 1,2-dioxygenase)
- HPD (4-hydroxyphenylpyruvate dioxygenase)
- IL4I1 (interleukin 4 induced 1)
- PAH (phenylalanine hydroxylase)
- SLCO1B2 (solute carrier organic anion transporter family member 1B2)
- TAT (tyrosine aminotransferase)
- TUBA1B (tubulin alpha 1b)
- TUBB1 (tubulin beta 1 class VI)
- YARS1 (tyrosyl-tRNA synthetase 1)
